Organism: Erigeron canadensis
Source: MapMan bin assignment (PLAZA 5.0)

Genes assigned to this bin (1):
- ECA232G2956

MapMan bin: External stimuli response > light > UV-B light > regulatory protein (RUP)
Identifier: 26.1.3.3
Parent bin: External stimuli response > light > UV-B light
